phaeogem Chrysoparadoxa australica: sulfide oxidation III (to sulfite)
Organism: Chrysoparadoxa australica
3 reactions and 3 genes.

1. sulfide:quinone oxidoreductase (R17-RXN)
   hydrogen sulfide + an electron-transfer quinone => a polysulfide + an electron-transfer quinol  (cytosol)
   Genes: (C_australica_Contig_9090_1_1) or (C_australica_Contig_13030_1_1) or (C_australica_Contig_4077_2_1)

2. RXN-20884
   a polysulfide + glutathione disulfide => a polysulfide + S-sulfanylglutathione + glutathione  (cytosol)

3. RXN-16574
   S-sulfinatoglutathione + H2O => glutathione + sulfite + H+  (cytosol)